Hexose metabolism in Sphingobium scionense

Class: Carbohydrate metabolism. Proteins placed by automatic annotation (unreviewed entries).

Member: aldose 1-epimerase (EC 5.1.3.3). Genes: GGQ90_000228 (A0A7W6PV47)
  alpha-D-glucose = beta-D-glucose [RHEA:10264]
